soybean saponin I biosynthesis

Organism: Phyllostachys edulis
Source: MosobambooCyc enzyme list, placed on PMN pathways by enzyme name (computationally predicted pathway/genome database)

Identifier: PWY-5203
Pathway class: Triterpenoid Biosynthesis
Linked pathways: (3S)-2,3-epoxy-2,3-dihydrosqualene -> α-amyrin biosynthesis -> lupeol biosynthesis -> epoxysqualene biosynthesis
Evidence in the reference record: computational

Summary (from the reference record of this pathway):
General background: Saponins are glycosides of triterpenoid (this pathway) or steroidal aglycones (phytosterol biosynthesis (plants)) with a varying number of sugar side chains. Saponins are especially enriched in plant epidermal cells forming a protective surfactant that forms a soapy froth when mixed with water [PMID 12188349]. Found among a wide variety of plants legumes constitute a major source of saponins [PMID 12644640]. The saponins isolated from soybean and other legumes, also referred to as soyasaponins, are derived from triterpenoid aglycones such as soyasapogenol A, B, E, medicagenic acid, hederagenin and bayogenin which have been identified through metabolic profiling [PMID 11830145]. Saponins possess a number of biological activities that have been intensively investigated over the last few decades. Extracts of plants rich on saponins have been demonstrated to have allelopathic, antiflammatory, hemolytic, cholesterol lowering [PMID 10540988] and anticancer properties [PMID 15134504] but are also known to reduce the digestibility in ruminants [PMID 8726748] [PMID 10552705] and to be generally toxic to cold blooded animals and insects. The diversity in conjugation of saponins increases the biological activity of those compounds compared to their aglycone (sapogenin) complements [PMID 11344312]. In addition, saponin has been successfully tested as a cleaning agent for remediation of heavy metal contaminated soils [PMID 12365835]. However, the physiological significance of saponins in plants remains poorly understood and requires further research. About the pathway: The first committed step in the biosynthesis of triterpenoid saponins is the cyclization of 2,3-oxidosqualene, a common intermediate in the biosynthesis of terpenoids that marks both a branching point for phytosterols and triterpenoid biosyntheses [PMID 11510484] and primary (sterols) and secondary (triterpenoids) metabolism [PMID 9746369]. The reaction is carried out by a specific oxidosqualene cyclase (OSC), i.e. β-amyrin synthase (bAS) that catalyzes the formation of β-amyrin and is inducible upon treatment with methyljasmonate [PMID 12721381]. β-amyrin is the central compound that represents another branch point in the saponin biosynthesis and can be converted into at least five different triterpenoid aglycones in legumes [PMID 12492844].The cyclization of 2,3-oxidosqualene can generate more than 80 different skeleton types leading to tetra- and pentacyclic compounds via multiple (8-10) asymmetric centres in one single enzymatic step [PMID 14751299]. That clearly indicates the high stereospecificity of the enzyme involved in a series of intermediate reactions which mechanism has been thoroughly investigated [PMID 9746369]. The further decoration of β-amyrin towards the synthesis of soyasaponins involves hydroxylation and glycosylation reactions. In analogy to a series of similar oxidative reactions involved in the biosynthesis of brassinosteroids (brassinosteroid biosynthesis I, brassinosteroid biosynthesis II) the involvement of cytochrome P450 dependent monooxygenases have been expected for the formation of soysaponin [PMID 12644640] [PMID 14751299]. Just recently the characterization of a 24-hydroxylase being able to hydroxylate both β-amyrin to form olean-12-ene-3beta,24-diol and sophoradiol to generate soyasapogenol B has been reported [PMID 16478469]. The other steps of the pathway (C-22-hydroxylation) leading to soyasapogenol and/or relevant intermediates are also anticipated to be carried out by cytochrome P450's. The remaining reaction of the pathway concerns the attachment of glucuronic acid to the sapogenin leading to the formation of soyasapogenol B-3-O-β-glucuronide, the first step in a series of glycosylations that have not yet been experimentally distinguished. The catalyzing enzyme UDP-glucuronic acid:soyasapogenol glucuronosyltransferase (UGASGT) has been isolated from Glycine max and remains so far the only characterized glycosylation enzyme in the saponin biosynthesis [PMID 12172845].

Steps:
1. (3S)-2,3-epoxy-2,3-dihydrosqualene => β-amyrin (EC 5.4.99.39; RXN-7570)
   enzyme: beta-amyrin synthase, encoded by PH02Gene48730, PH02Gene49482
2. β-amyrin + a reduced two electron carrier + dioxygen => 24-hydroxy-β-amyrin + an oxidized electron carrier + H2O (EC 1.14.99.43; RXN-8082)
   no enzyme is linked to this step in the database
3. H+ + 24-hydroxy-β-amyrin + NADPH + dioxygen => soyasapogenol B + NADP+ + H2O (EC 1.14.13; RXN-8085)
   no enzyme is linked to this step in the database
4. H+ + β-amyrin + NADPH + dioxygen => sophoradiol + NADP+ + H2O (EC 1.14.13; RXN-8083)
   no enzyme is linked to this step in the database
   follows step 1
5. sophoradiol + a reduced two electron carrier + dioxygen => soyasapogenol B + an oxidized electron carrier + H2O (EC 1.14.99.43; RXN-8084)
   no enzyme is linked to this step in the database
6. UDP-α-D-glucuronate + soyasapogenol B => H+ + UDP + soyasapogenol B-3-O-β-glucuronide (EC 2.4.1.262; RXN-8086)
   no enzyme is linked to this step in the database
   follows step 3
7. UDP-α-D-galactose + soyasapogenol B-3-O-β-glucuronide => H+ + UDP + soyasaponin III (EC 2.4.1.272; RXN-12319)
   no enzyme is linked to this step in the database
8. UDP-β-L-rhamnose + soyasaponin III => H+ + UDP + soyasaponin I (EC 2.4.1.273; RXN-12320)
   enzyme: soyasaponin III rhamnosyltransferase, encoded by PH02Gene15779, PH02Gene15781, PH02Gene30415, PH02Gene30417, PH02Gene30418, PH02Gene26962, PH02Gene03835, PH02Gene05817, PH02Gene08150, PH02Gene40975, PH02Gene32555, PH02Gene41568, PH02Gene42721, PH02Gene18231, PH02Gene18232, PH02Gene18234, PH02Gene18236, PH02Gene45794, PH02Gene45799, PH02Gene48455, PH02Gene50368, PH02Gene33648, PH02Gene38188

Genes (25): PH02Gene48730, PH02Gene49482, PH02Gene15779, PH02Gene15781, PH02Gene30415, PH02Gene30417, PH02Gene30418, PH02Gene26962, PH02Gene03835, PH02Gene05817, PH02Gene08150, PH02Gene40975, PH02Gene32555, PH02Gene41568, PH02Gene42721, PH02Gene18231, PH02Gene18232, PH02Gene18234, PH02Gene18236, PH02Gene45794, PH02Gene45799, PH02Gene48455, PH02Gene50368, PH02Gene33648, PH02Gene38188
